Molybdopterin biosynthesis in Monilinia vaccinii-corymbosi

Class: Cofactor biosynthesis. Proteins placed by automatic annotation (unreviewed entries).

Member: molybdopterin synthase (EC 2.8.1.12). Genes: cnxH (DSL72_002027, A0A8A3PBI2)
  2 [molybdopterin-synthase sulfur-carrier protein]-C-terminal-Gly-aminoethanethioate + cyclic pyranopterin phosphate + H2O = molybdopterin + 2 [molybdopterin-synthase sulfur-carrier protein]-C-terminal Gly-Gly + 2 H(+) [RHEA:26333]
Member: molybdopterin molybdotransferase (EC 2.10.1.1); molybdopterin adenylyltransferase (EC 2.7.7.75). Genes: DSL72_005784 (A0A8A3PGN3)
  adenylyl-molybdopterin + molybdate = Mo-molybdopterin + AMP + H(+) [RHEA:35047]
  molybdopterin + ATP + H(+) = adenylyl-molybdopterin + diphosphate [RHEA:31331]
Member: molybdopterin-synthase adenylyltransferase (EC 2.7.7.80); molybdopterin synthase sulfurtransferase (EC 2.8.1.11). Genes: uba4 (DSL72_008196, A0A8A3PKA3)
  [molybdopterin-synthase sulfur-carrier protein]-C-terminal Gly-Gly + ATP + H(+) = [molybdopterin-synthase sulfur-carrier protein]-C-terminal Gly-Gly-AMP + diphosphate [RHEA:43616]
  [molybdopterin-synthase sulfur-carrier protein]-C-terminal Gly-Gly-AMP + S-sulfanyl-L-cysteinyl-[cysteine desulfurase] + AH2 = [molybdopterin-synthase sulfur-carrier protein]-C-terminal-Gly-aminoethanethioate + L-cysteinyl-[cysteine desulfurase] + A + AMP + 2 H(+) [RHEA:48612]
Member: cyclic pyranopterin monophosphate synthase (EC 4.6.1.17); GTP 3',8-cyclase (EC 4.1.99.22). Genes: DSL72_007767 (A0A8A3PIP5)
  (8S)-3',8-cyclo-7,8-dihydroguanosine 5'-triphosphate = cyclic pyranopterin phosphate + diphosphate [RHEA:49580]
  GTP + AH2 + S-adenosyl-L-methionine = (8S)-3',8-cyclo-7,8-dihydroguanosine 5'-triphosphate + 5'-deoxyadenosine + L-methionine + A + H(+) [RHEA:49576]
Other members. Genes: DSL72_004851 (A0A8A3P949)
